Organism: Lysinibacillus macroides. Proteins placed by automatic annotation (unreviewed entries).

Sub-pathway: D-glyceraldehyde 3-phosphate and glycerone phosphate from D-glucose
Step 2 of 4: glucose-6-phosphate isomerase (EC 5.3.1.9). Genes: ADM90_06255 (A0A0M9DKT1)
  alpha-D-glucose 6-phosphate = beta-D-fructose 6-phosphate [RHEA:11816]
Step 3 of 4: 6-phosphofructokinase (EC 2.7.1.11). Genes: pfkA (ADM90_18895, A0A0M9DJ43)
  beta-D-fructose 6-phosphate + ATP = beta-D-fructose 1,6-bisphosphate + ADP + H(+) [RHEA:16109]

Sub-pathway: D-glyceraldehyde 3-phosphate from glycerone phosphate
Step 1 of 1: triose-phosphate isomerase (EC 5.3.1.1). Genes: tpiA (ADM90_11130, A0A0N1J076)
  D-glyceraldehyde 3-phosphate = dihydroxyacetone phosphate [RHEA:18585]

Sub-pathway: pyruvate from D-glyceraldehyde 3-phosphate
Step 2 of 5: phosphoglycerate kinase (EC 2.7.2.3). Genes: pgk (ADM90_11135, A0A0M9DKD4)
  (2R)-3-phosphoglycerate + ATP = (2R)-3-phospho-glyceroyl phosphate + ADP [RHEA:14801]
Step 3 of 5: phosphoglycerate mutase (2,3-diphosphoglycerate-dependent) (EC 5.4.2.11); phosphoglycerate mutase (2,3-diphosphoglycerate-independent) (EC 5.4.2.12). Genes: gpmI (ADM90_11125, A0A0N0UWT1)
  (2R)-2-phosphoglycerate = (2R)-3-phosphoglycerate [RHEA:15901]
Step 4 of 5: phosphopyruvate hydratase (EC 4.2.1.11). Genes: eno (ADM90_11120, A0A0M9DK07)
  (2R)-2-phosphoglycerate = phosphoenolpyruvate + H2O [RHEA:10164]
Step 5 of 5: pyruvate kinase (EC 2.7.1.40). Genes: ADM90_18890 (A0A0N0UWH0)
  pyruvate + ATP = phosphoenolpyruvate + ADP + H(+) [RHEA:18157]

Pathway: glycolysis (carbohydrate degradation) in Lysinibacillus macroides.
